MapMan bin: Cell wall organisation > cutin and suberin > cutin polyester biosynthesis > cutin synthase (DCR)
Species: Spirodela polyrhiza
Database: MapMan bin assignment (PLAZA 5.0)
Identifier: 21.9.5.3
Parent bin: Cell wall organisation > cutin and suberin > cutin polyester biosynthesis

Genes assigned to this bin (1):
- Spipo11G0058100
